MapMan bin: Protein homeostasis > autophagy > phagophore expansion > ATG12-ATG5-ATG16 conjugation system
Species: Capsicum annuum
Database: MapMan bin assignment (PLAZA 5.0)
Identifier: 19.3.3.3
Parent bin: Protein homeostasis > autophagy > phagophore expansion
Child terms with annotated genes: Protein homeostasis > autophagy > phagophore expansion > ATG12-ATG5-ATG16 conjugation system > ubiquitin-fold protein (ATG12) (2); Protein homeostasis > autophagy > phagophore expansion > ATG12-ATG5-ATG16 conjugation system > regulatory factor (ATG5) (1); Protein homeostasis > autophagy > phagophore expansion > ATG12-ATG5-ATG16 conjugation system > regulatory factor (ATG16) (1); Protein homeostasis > autophagy > phagophore expansion > ATG12-ATG5-ATG16 conjugation system > ATG12-conjugation E2 protein (ATG10) (1)

Protein homeostasis > autophagy > phagophore expansion > ATG12-ATG5-ATG16 conjugation system > ubiquitin-fold protein (ATG12) (2):
CAN.G1080.4, CAN.G1368.2

Protein homeostasis > autophagy > phagophore expansion > ATG12-ATG5-ATG16 conjugation system > regulatory factor (ATG5) (1):
CAN.G123.2

Protein homeostasis > autophagy > phagophore expansion > ATG12-ATG5-ATG16 conjugation system > regulatory factor (ATG16) (1):
- CAN.G472.58

Protein homeostasis > autophagy > phagophore expansion > ATG12-ATG5-ATG16 conjugation system > ATG12-conjugation E2 protein (ATG10) (1):
- CAN.G50.11
